Naphthalene degradation - Streptomyces viridifaciens
KEGG pathway svr00626
Organism: Streptomyces viridifaciens (Prokaryotes > Bacteria > Actinomycetota > Streptomyces)
The steps and any description are KEGG's general ones. This genome's genes are matched to them by orthology.
Class: Metabolism > Xenobiotics biodegradation and metabolism

## Reactions
  1-Hydroxymethylnaphthalene => 1-Naphthaldehyde. 1-Hydroxymethylnaphthalene + NAD+ <=> 1-Naphthaldehyde + NADH + H+ (R06917, EC 1.1.1.1). Catalysed by S-(hydroxymethyl)glutathione dehydrogenase / alcohol dehydrogenase: CP971_23750; acetaldehyde dehydrogenase / alcohol dehydrogenase: CP971_01255.
  (2-Naphthyl)methanol => 2-Naphthaldehyde. (2-Naphthyl)methanol + NAD+ <=> 2-Naphthaldehyde + NADH + H+ (R06927, EC 1.1.1.1). Catalysed by S-(hydroxymethyl)glutathione dehydrogenase / alcohol dehydrogenase: CP971_23750; acetaldehyde dehydrogenase / alcohol dehydrogenase: CP971_01255.
